MapMan bin: Multi-process regulation > pyrophosphate homeostasis > cytosolic pyrophosphatase
Species: Ananas comosus
Database: MapMan bin assignment (PLAZA 5.0)
Identifier: 27.6.1
Parent bin: Multi-process regulation > pyrophosphate homeostasis

Genes assigned to this bin (5):
- Aco004154
- Aco010968
- Aco018238
- LOC109711604 (soluble inorganic pyrophosphatase 1-like)
- LOC109716385 (soluble inorganic pyrophosphatase-like)
